Hydrogen sulfide biosynthesis in Nonomuraea solani

Class: Sulfur metabolism. Proteins placed by automatic annotation (unreviewed entries).

Sub-pathway: sulfite from sulfate
Step 1 of 3: sulfate adenylyltransferase (EC 2.7.7.4). Genes: cysN (SAMN05444920_112233, A0A1H6ENZ3)
  sulfate + ATP + H(+) = adenosine 5'-phosphosulfate + diphosphate [RHEA:18133]
Step 2 of 3: adenylyl-sulfate kinase (EC 2.7.1.25). Genes: cysC (SAMN05444920_112221, A0A1H6EMJ6)
  adenosine 5'-phosphosulfate + ATP = 3'-phosphoadenylyl sulfate + ADP + H(+) [RHEA:24152]
